FMN biosynthesis in Amycolatopsis vastitatis

Class: Cofactor biosynthesis. Proteins placed by automatic annotation (unreviewed entries).

Sub-pathway: FMN from riboflavin (ATP route)
Step 1 of 1: riboflavin kinase (EC 2.7.1.26); FAD synthase (EC 2.7.7.2). Genes: ribF (CF165_11635, A0A229TD22)
  riboflavin + ATP = FMN + ADP + H(+) [RHEA:14357]
  FMN + ATP + H(+) = FAD + diphosphate [RHEA:17237]
